EMBL GEMs Aequorivita viscosa CGMCC 1 11023: Tyrosine metabolism
Organism: Aequorivita viscosa CGMCC 1 11023
5 reactions and 4 genes.
The model file names no subsystems; reactions are grouped by the subsystem or pathway that their identifiers have in BiGG, VMH, KEGG or MetaCyc, so a group may be only a fragment of its pathway.

1. 4 Hydroxyphenylpyruvateoxygen oxidoreductase, EC 1.13.11.27
   3-(4-Hydroxyphenyl)pyruvate + O2 → CO2 + Homogentisate  (cytosol)
   Genes: WP_073220013.1

2. Homogentisateoxygen 1 2 oxidoreductase  decyclizing, EC 1.13.11.5
   O2 + Homogentisate → H+ + 4 Maleylacetoacetate  (cytosol)
   Genes: WP_073220009.1

3. Maleylacetoacetate isomerase, EC 5.2.1.2
   4 Maleylacetoacetate → 4 Fumarylacetoacetate  (cytosol)

4. Fumarylacetoacetase, EC 3.7.1.2
   H2O + 4 Fumarylacetoacetate → Acetoacetate + Fumarate + H+  (cytosol)
   Genes: WP_073221814.1

5. 2-hydroxyhepta-2,4-diene-1,7-dioate isomerase
   2-Hydroxyhepta-2-4-dienedioate ⇌ 2-Oxohept-3-ene-1,7-dioate  (cytosol)
   Genes: WP_073219778.1